# Lipopolysaccharide biosynthesis - Trichlorobacter lovleyi
KEGG pathway glo00540
Organism: Trichlorobacter lovleyi (Prokaryotes > Bacteria > Thermodesulfobacteriota > Trichlorobacter)
Genes are placed on KEGG's reference pathway by orthology. The organism may not use every step.
Class: Metabolism > Glycan biosynthesis and metabolism

[KDO2-lipid A biosynthesis, Raetz pathway, LpxL-LpxM type (module M00060, partly present)]
Step 1: UDP-N-acetyl-alpha-D-glucosamine => UDP-3-O-(3-hydroxytetradecanoyl)-N-acetylglucosamine. (3R)-3-Hydroxytetradecanoyl-[acyl-carrier protein] + UDP-N-acetyl-alpha-D-glucosamine <=> Acyl-carrier protein + UDP-3-O-(3-hydroxytetradecanoyl)-N-acetylglucosamine (R04567, EC 2.3.1.129). Catalysed by UDP-N-acetylglucosamine acyltransferase: Glov_0764.
Step 2: UDP-3-O-(3-hydroxytetradecanoyl)-N-acetylglucosamine => UDP-3-O-(3-hydroxytetradecanoyl)-D-glucosamine. UDP-3-O-(3-hydroxytetradecanoyl)-N-acetylglucosamine + H2O <=> UDP-3-O-(3-hydroxytetradecanoyl)-D-glucosamine + Acetate (R04587, EC 3.5.1.108). Catalysed by UDP-3-O-[3-hydroxymyristoyl] N-acetylglucosamine deacetylase: Glov_2613.
Step 3: UDP-3-O-(3-hydroxytetradecanoyl)-D-glucosamine => UDP-2,3-bis(3-hydroxytetradecanoyl)glucosamine. UDP-3-O-(3-hydroxytetradecanoyl)-D-glucosamine + (3R)-3-Hydroxytetradecanoyl-[acyl-carrier protein] <=> UDP-2,3-bis(3-hydroxytetradecanoyl)glucosamine + Acyl-carrier protein (R04550, EC 2.3.1.191). Catalysed by UDP-3-O-[3-hydroxymyristoyl] glucosamine N-acyltransferase: Glov_0762.
Step 4: UDP-2,3-bis(3-hydroxytetradecanoyl)glucosamine => Lipid X. UDP-2,3-bis(3-hydroxytetradecanoyl)glucosamine + H2O <=> UMP + Lipid X (R04549, EC 3.6.1.54). Catalysed by UDP-2,3-diacylglucosamine hydrolase: Glov_2920.
Step 5: UDP-2,3-bis(3-hydroxytetradecanoyl)glucosamine + Lipid X => Lipid A disaccharide. UDP-2,3-bis(3-hydroxytetradecanoyl)glucosamine + Lipid X <=> UDP + Lipid A disaccharide (R04606, EC 2.4.1.182). Catalysed by lipid-A-disaccharide synthase: Glov_0767.
Step 6: Lipid A disaccharide => 2,3,2'3'-Tetrakis(3-hydroxytetradecanoyl)-D-glucosaminyl-1,6-beta-D-glucosamine 1,4'-bisphosphate. ATP + Lipid A disaccharide <=> ADP + 2,3,2'3'-Tetrakis(3-hydroxytetradecanoyl)-D-glucosaminyl-1,6-beta-D-glucosamine 1,4'-bisphosphate (R04657, EC 2.7.1.130). Catalysed by tetraacyldisaccharide 4'-kinase: Glov_0771.
Step 7: 2,3,2'3'-Tetrakis(3-hydroxytetradecanoyl)-D-glucosaminyl-1,6-beta-D-glucosamine 1,4'-bisphosphate => 3-Deoxy-D-manno-octulosonyl-lipid IV(A). 2,3,2'3'-Tetrakis(3-hydroxytetradecanoyl)-D-glucosaminyl-1,6-beta-D-glucosamine 1,4'-bisphosphate + CMP-3-deoxy-D-manno-octulosonate <=> 3-Deoxy-D-manno-octulosonyl-lipid IV(A) + CMP (R04658, EC 2.4.99.12). Catalysed by 3-deoxy-D-manno-octulosonic-acid transferase: Glov_0770.
Step 8: 3-Deoxy-D-manno-octulosonyl-lipid IV(A) => KDO2-lipid IVA. 3-Deoxy-D-manno-octulosonyl-lipid IV(A) + CMP-3-deoxy-D-manno-octulosonate <=> KDO2-lipid IVA + CMP (R05074, EC 2.4.99.13). Catalysed by 3-deoxy-D-manno-octulosonic-acid transferase: Glov_0770.
Step 9: KDO2-lipid IVA => Lauroyl-KDO2-lipid IV(A). Dodecanoyl-[acyl-carrier protein] + KDO2-lipid IVA <=> Lauroyl-KDO2-lipid IV(A) + Acyl-carrier protein (R05146, EC 2.3.1.241). Catalysed by Kdo2-lipid IVA lauroyltransferase/acyltransferase: Glov_0768, Glov_2207.
Step 10: Lauroyl-KDO2-lipid IV(A) => KDO2-lipid A. Reaction R05075. No gene is listed for this step.

[Further reactions]
* Lipid IVB => Deacyl-lipid IVB. Lipid IVB + H2O <=> Deacyl-lipid IVB + (R)-3-Hydroxymyristic acid (R12198, EC 3.1.1.-). Catalysed by lipid A 3-O-deacylase: Glov_2186.
* 2,3,2'3'-Tetrakis(3-hydroxytetradecanoyl)-D-glucosaminyl-1,6-beta-D-glucosamine 1,4'-bisphosphate => Deacyl-lipid IVA. 2,3,2'3'-Tetrakis(3-hydroxytetradecanoyl)-D-glucosaminyl-1,6-beta-D-glucosamine 1,4'-bisphosphate + H2O <=> Deacyl-lipid IVA + (R)-3-Hydroxymyristic acid (R12199, EC 3.1.1.-). Catalysed by lipid A 3-O-deacylase: Glov_2186.
* Octadecanoyl-[acyl-carrier protein] + H. pylori KDO2-lipid IVA <=> Stearoyl-KDO2-lipid IVA + Acyl-carrier protein (R12193, EC 2.3.1.-). Catalysed by Kdo2-lipid IVA lauroyltransferase/acyltransferase: Glov_0768, Glov_2207.
* 3-Deoxy-D-manno-octulosonyl-lipid IV(A) + CMP-3-deoxy-D-manno-octulosonate <=> Di[3-deoxy-D-manno-octulosonyl]-lipid IV(A) + CMP (R06285, EC 2.4.99.13). Catalysed by 3-deoxy-D-manno-octulosonic-acid transferase: Glov_0770.

[Other genes on the map]
* Glov_0800: lipopolysaccharide heptosyltransferase I [K02841; EC 2.4.99.23]
* Glov_0801: lipopolysaccharide heptosyltransferase I [K02841; EC 2.4.99.23]
* Glov_0772: lipopolysaccharide heptosyltransferase II [K02843; EC 2.4.99.24]
* Glov_3383: glycosyl transferase family 9 [K02843; EC 2.4.99.24]
* Glov_0778: glycosyl transferase family 9 [K02849; EC 2.4.99.25]
